Gut microbiome atlas model msp_0366: Transport
Organism: unclassified Caecibacter (metagenomic species pangenome msp_0366)
161 reactions.
The model file names no subsystems; reactions are grouped by the subsystem or pathway that their identifiers have in BiGG, VMH, KEGG or MetaCyc, so a group may be only a fragment of its pathway.

1. t_Cl
   Cl- [boundary] <=> Cl- [cytosol]

2. t_Sulfate
   Sulfate [boundary] <=> Sulfate [cytosol]

3. t_Cu2+
   Cu2+ [boundary] <=> Cu2+ [cytosol]

4. t_Mg
   Mg [boundary] <=> Mg [cytosol]

5. t_Ca2+
   Ca2+ [boundary] <=> Ca2+ [cytosol]

6. t_NH3
   NH3 [boundary] <=> NH3 [cytosol]

7. t_H2O
   H2O [boundary] <=> H2O [cytosol]

8. t_Biomass
   Biomass [boundary] <=> Biomass [cytosol]

9. t_Butyrate
   Butyrate [boundary] <=> Butyrate [cytosol]

10. t_D-Lactate
   D-Lactate [boundary] <=> D-Lactate [cytosol]

11. t_Ethanol
   Ethanol [boundary] <=> Ethanol [cytosol]

12. t_Formate
   Formate [boundary] <=> Formate [cytosol]

13. t_H2
   H2 [boundary] <=> H2 [cytosol]

14. t_L-Lactate
   L-Lactate [boundary] <=> L-Lactate [cytosol]

15. t_Nitrite
   Nitrite [boundary] <=> Nitrite [cytosol]

16. t_Phosphate
   Phosphate [boundary] <=> Phosphate [cytosol]

17. t_Propionate
   Propionate [boundary] <=> Propionate [cytosol]

18. t_O2
   O2 [boundary] <=> O2 [cytosol]

19. t_D-Glucose
   D-Glucose [boundary] <=> D-Glucose [cytosol]

20. t_CO2
   CO2 [boundary] <=> CO2 [cytosol]

21. t_Acetate
   Acetate [boundary] <=> Acetate [cytosol]

22. t_Succinate
   Succinate [boundary] <=> Succinate [cytosol]

23. t_(S,S)-2,3-Butanediol
   (S,S)-2,3-Butanediol [boundary] <=> (S,S)-2,3-Butanediol [cytosol]

24. t_H2S
   H2S [boundary] <=> H2S [cytosol]

25. t_Fe2
   Fe2+ [boundary] <=> Fe2+ [cytosol]

26. t_fe3
   fe3 [boundary] <=> fe3 [cytosol]

27. t_Acetaldehyde
   Acetaldehyde [boundary] <=> Acetaldehyde [cytosol]

28. t_Adenosine
   Adenosine [boundary] <=> Adenosine [cytosol]

29. t_AMP
   AMP [boundary] <=> AMP [cytosol]

30. t_Amylotriose
   Amylotriose [boundary] <=> Amylotriose [cytosol]

31. t_BIOT
   BIOT [boundary] <=> BIOT [cytosol]

32. t_Choline
   Choline [boundary] <=> Choline [cytosol]

33. t_Cytidine
   Cytidine [boundary] <=> Cytidine [cytosol]

34. t_Cytosine
   Cytosine [boundary] <=> Cytosine [cytosol]

35. t_DAlanine
   D-Alanine [boundary] <=> D-Alanine [cytosol]

36. t_Deoxyadenosine
   Deoxyadenosine [boundary] <=> Deoxyadenosine [cytosol]

37. t_Deoxycytidine
   Deoxycytidine [boundary] <=> Deoxycytidine [cytosol]

38. t_Deoxyguanosine
   Deoxyguanosine [boundary] <=> Deoxyguanosine [cytosol]

39. t_Deoxyinosine
   Deoxyinosine [boundary] <=> Deoxyinosine [cytosol]

40. t_Deoxyuridine
   Deoxyuridine [boundary] <=> Deoxyuridine [cytosol]

41. t_DRibose
   D-Ribose [boundary] <=> D-Ribose [cytosol]

42. t_DSerine
   D-Serine [boundary] <=> D-Serine [cytosol]

43. t_GLUM
   GLUM [boundary] <=> GLUM [cytosol]

44. t_Glycerol
   Glycerol [boundary] <=> Glycerol [cytosol]

45. t_GSH
   GSH [boundary] <=> GSH [cytosol]

46. t_Guanine
   Guanine [boundary] <=> Guanine [cytosol]

47. t_H2S2O3
   H2S2O3 [boundary] <=> H2S2O3 [cytosol]

48. t_Heme
   Heme [boundary] <=> Heme [cytosol]

49. t_Homocysteine
   Homocysteine [boundary] <=> Homocysteine [cytosol]

50. t_HYXN
   HYXN [boundary] <=> HYXN [cytosol]

51. t_Inosine
   Inosine [boundary] <=> Inosine [cytosol]

52. t_LACT
   LACT [boundary] <=> LACT [cytosol]

53. t_LAlanine
   L-Alanine [boundary] <=> L-Alanine [cytosol]

54. t_LArabinose
   L-Arabinose [boundary] <=> L-Arabinose [cytosol]

55. t_LArginine
   L-Arginine [boundary] <=> L-Arginine [cytosol]

56. t_LAsparagine
   L-Asparagine [boundary] <=> L-Asparagine [cytosol]

57. t_LAspartate
   L-Aspartate [boundary] <=> L-Aspartate [cytosol]

58. t_LCysteine
   L-Cysteine [boundary] <=> L-Cysteine [cytosol]

59. t_LGlutamate
   L-Glutamate [boundary] <=> L-Glutamate [cytosol]

60. t_LGlutamine
   L-Glutamine [boundary] <=> L-Glutamine [cytosol]

61. t_LHistidine
   L-Histidine [boundary] <=> L-Histidine [cytosol]

62. t_LInositol
   L-Inositol [boundary] <=> L-Inositol [cytosol]

63. t_LIsoleucine
   L-Isoleucine [boundary] <=> L-Isoleucine [cytosol]

64. t_LLeucine
   L-Leucine [boundary] <=> L-Leucine [cytosol]

65. t_LLysine
   L-Lysine [boundary] <=> L-Lysine [cytosol]

66. t_LMethionine
   L-Methionine [boundary] <=> L-Methionine [cytosol]

67. t_LPhenylalanine
   L-Phenylalanine [boundary] <=> L-Phenylalanine [cytosol]

68. t_LThreonine
   L-Threonine [boundary] <=> L-Threonine [cytosol]

69. t_LTryptophan
   L-Tryptophan [boundary] <=> L-Tryptophan [cytosol]

70. t_LTyrosine
   L-Tyrosine [boundary] <=> L-Tyrosine [cytosol]

71. t_LValine
   L-Valine [boundary] <=> L-Valine [cytosol]

72. t_Maltose
   Maltose [boundary] <=> Maltose [cytosol]

73. t_Niacin
   Niacin [boundary] <=> Niacin [cytosol]

74. t_Ornithine
   Ornithine [boundary] <=> Ornithine [cytosol]

75. t_PPi
   PPi [boundary] <=> PPi [cytosol]

76. t_Pyridoxol
   Pyridoxol [boundary] <=> Pyridoxol [cytosol]

77. t_XAN
   XAN [boundary] <=> XAN [cytosol]

78. t_1,3Propanediol
   1,3-Propanediol [boundary] <=> 1,3-Propanediol [cytosol]

79. t_5Deoxyadenosine
   5'-Deoxyadenosine [boundary] <=> 5'-Deoxyadenosine [cytosol]

80. t_Acetoacetate
   Acetoacetate [boundary] <=> Acetoacetate [cytosol]

81. t_BET
   BET [boundary] <=> BET [cytosol]

82. t_Calomide
   Calomide [boundary] <=> Calomide [cytosol]

83. t_Cbl
   Cbl [boundary] <=> Cbl [cytosol]

84. t_Citrate
   Citrate [boundary] <=> Citrate [cytosol]

85. t_CysGly
   Cys-Gly [boundary] <=> Cys-Gly [cytosol]

86. t_Dulcose
   Dulcose [boundary] <=> Dulcose [cytosol]

87. t_Glycine
   Glycine [boundary] <=> Glycine [cytosol]

88. t_Glycolaldehyde
   Glycolaldehyde [boundary] <=> Glycolaldehyde [cytosol]

89. t_LProline
   L-Proline [boundary] <=> L-Proline [cytosol]

90. t_Maltohexaose
   Maltohexaose [boundary] <=> Maltohexaose [cytosol]

91. t_Methanol
   Methanol [boundary] <=> Methanol [cytosol]

92. t_NAcetylDglucosamine
   N-Acetyl-D-glucosamine [boundary] <=> N-Acetyl-D-glucosamine [cytosol]

93. t_PM
   PM [boundary] <=> PM [cytosol]

94. t_Putrescine
   Putrescine [boundary] <=> Putrescine [cytosol]

95. t_Pyridoxal
   Pyridoxal [boundary] <=> Pyridoxal [cytosol]

96. t_Riboflavin
   Riboflavin [boundary] <=> Riboflavin [cytosol]

97. t_Sorbitol
   Sorbitol [boundary] <=> Sorbitol [cytosol]

98. t_Spermidine
   Spermidine [boundary] <=> Spermidine [cytosol]

99. t_Sucrose
   Sucrose [boundary] <=> Sucrose [cytosol]

100. t_Taurine
   Taurine [boundary] <=> Taurine [cytosol]

101. t_Thiamin
   Thiamin [boundary] <=> Thiamin [cytosol]

102. t_Thymidine
   Thymidine [boundary] <=> Thymidine [cytosol]

103. t_Uracil
   Uracil [boundary] <=> Uracil [cytosol]

104. t_Uridine
   Uridine [boundary] <=> Uridine [cytosol]

105. t_Mn2+
   Mn2+ [boundary] <=> Mn2+ [cytosol]

106. t_Formaldehyde
   Formaldehyde [boundary] <=> Formaldehyde [cytosol]

107. t_Fumarate
   Fumarate [boundary] <=> Fumarate [cytosol]

108. t_Oxidized glutathione
   Oxidized glutathione [boundary] <=> Oxidized glutathione [cytosol]

109. t_Adenine
   Adenine [boundary] <=> Adenine [cytosol]

110. t_Nicotinamide
   Nicotinamide [boundary] <=> Nicotinamide [cytosol]

111. t_4-Hydroxybenzoate
   4-Hydroxybenzoate [boundary] <=> 4-Hydroxybenzoate [cytosol]

112. t_Co2+
   Co2+ [boundary] <=> Co2+ [cytosol]

113. t_D-Glutamate
   D-Glutamate [boundary] <=> D-Glutamate [cytosol]

114. t_Nitrate
   Nitrate [boundary] <=> Nitrate [cytosol]

115. t_Chorismate
   Chorismate [boundary] <=> Chorismate [cytosol]

116. t_Folate
   Folate [boundary] <=> Folate [cytosol]

117. t_N-Acetyl-D-mannosamine
   N-Acetyl-D-mannosamine [boundary] <=> N-Acetyl-D-mannosamine [cytosol]

118. t_Siroheme
   Siroheme [boundary] <=> Siroheme [cytosol]

119. t_Selenate
   Selenate [boundary] <=> Selenate [cytosol]

120. t_Menaquinone 7
   Menaquinone 7 [boundary] <=> Menaquinone 7 [cytosol]

121. NADH dehydrogenase (menaquinone-7 & 4 protons) (rxn13727), EC 1.6.5.3
   NADH [cytosol] + 5 H+ [cytosol] + Menaquinone 7 [cytosol] => NAD [cytosol] + mql7 [cytosol] + 4 H+ [extracellularC]

122. NADH dehydrogenase (Menaquinone 7 & 2 protons) (rxn12665)
   NADH [cytosol] + 3 H+ [cytosol] + Menaquinone 7 [cytosol] => NAD [cytosol] + mql7 [cytosol] + 2 H+ [extracellularC]

123. t_2-Demethylmenaquinone 8
   2-Demethylmenaquinone 8 [boundary] <=> 2-Demethylmenaquinone 8 [cytosol]

124. NADH dehydrogenase (demethylmenaquinone-8 & 3 protons) (periplasm) (rxn08974), EC 1.6.5.3
   NADH [cytosol] + 2-Demethylmenaquinone 8 [cytosol] + H+ [extracellularC] => NAD [cytosol] + 2-Demethylmenaquinol 8 [cytosol]

125. NADH dehydrogenase (demethylmenaquinone-8 & 2.8 protons) (rxn10124), EC 1.6.5.3
   NADH [cytosol] + 3.8 H+ [cytosol] + 2-Demethylmenaquinone 8 [cytosol] => NAD [cytosol] + 2-Demethylmenaquinol 8 [cytosol] + 2.8 H+ [extracellularC]

126. t_Menaquinone 8
   Menaquinone 8 [boundary] <=> Menaquinone 8 [cytosol]

127. NADH dehydrogenase (menaquinone-8 & 3 protons) (periplasm) (rxn08973), EC 1.6.5.3
   NADH [cytosol] + 4 H+ [cytosol] + Menaquinone 8 [cytosol] => NAD [cytosol] + Menaquinol 8 [cytosol] + 3 H+ [extracellularC]

128. NADH dehydrogenase (menaquinone-8 & 2 protons) (rxn10123), EC 1.6.5.3
   NADH [cytosol] + 3 H+ [cytosol] + Menaquinone 8 [cytosol] => NAD [cytosol] + Menaquinol 8 [cytosol] + 2 H+ [extracellularC]

129. t_Ubiquinone-8
   Ubiquinone-8 [boundary] <=> Ubiquinone-8 [cytosol]

130. t_2-Oxobutyrate
   2-Oxobutyrate [boundary] <=> 2-Oxobutyrate [cytosol]

131. t_3MOP
   3MOP [boundary] <=> 3MOP [cytosol]

132. t_ABEE
   ABEE [boundary] <=> ABEE [cytosol]

133. t_Neu5Ac
   Neu5Ac [boundary] <=> Neu5Ac [cytosol]

134. t_Glycerol-3-phosphate
   Glycerol-3-phosphate [boundary] <=> Glycerol-3-phosphate [cytosol]

135. t_H+
   H+ [boundary] <=> H+ [cytosol]

136. t_indol
   indol [boundary] <=> indol [cytosol]

137. t_Nicotinamide ribonucleotide
   Nicotinamide ribonucleotide [boundary] <=> Nicotinamide ribonucleotide [cytosol]

138. t_PAN
   PAN [boundary] <=> PAN [cytosol]

139. t_Pyridoxal phosphate
   Pyridoxal phosphate [boundary] <=> Pyridoxal phosphate [cytosol]

140. t_Zn2+
   Zn2+ [boundary] <=> Zn2+ [cytosol]

141. t_1,2-Diacyl-sn-glycerol dioctadecanoyl
   1,2-Diacyl-sn-glycerol dioctadecanoyl [boundary] <=> 1,2-Diacyl-sn-glycerol dioctadecanoyl [cytosol]

142. t_meso-2,6-Diaminopimelate
   meso-2,6-Diaminopimelate [boundary] <=> meso-2,6-Diaminopimelate [cytosol]

143. t_L-Serine
   L-Serine [boundary] <=> L-Serine [cytosol]

144. t_D-Fructose
   D-Fructose [boundary] <=> D-Fructose [cytosol]

145. t_D-Mannose
   D-Mannose [boundary] <=> D-Mannose [cytosol]

146. t_Oxalate
   Oxalate [boundary] <=> Oxalate [cytosol]

147. t_beta D-Galactose
   beta D-Galactose [boundary] <=> beta D-Galactose [cytosol]

148. t_L-Fucose
   L-Fucose [boundary] <=> L-Fucose [cytosol]

149. t_Starch
   Starch [boundary] <=> Starch [cytosol]

150. t_octanoate
   octanoate [boundary] <=> octanoate [cytosol]

151. t_Amylose
   Amylose [boundary] <=> Amylose [cytosol]

152. t_Isovaleric_acid
   Isovaleric acid [boundary] <=> Isovaleric acid [cytosol]

153. t_H2O2
   H2O2 [boundary] <=> H2O2 [cytosol]

154. t_Nitric_oxide
   NO [boundary] <=> NO [cytosol]

155. NADH dehydrogenase (ubiquinone-8 & 3 protons) (periplasm) (rxn08972), EC 1.6.5.3
   NADH [cytosol] + 4 H+ [cytosol] + Ubiquinone-8 [cytosol] => NAD [cytosol] + Ubiquinol-8 [cytosol] + 3 H+ [extracellularC]

156. NADH:ubiquinone oxidoreductase (rxn06111), EC 1.6.5.3, 1.6.99.3
   QH2 [cytosol] => Q [cytosol] + 2 H+ [extracellularC]

157. NADH dehydrogenase (ubiquinone-8 & 4 protons) (rxn13726), EC 1.6.5.3
   NADH [cytosol] + 5 H+ [cytosol] + Ubiquinone-8 [cytosol] => NAD [cytosol] + Ubiquinol-8 [cytosol] + 4 H+ [extracellularC]

158. NADH dehydrogenase (methylmenaquinone-7 & 4 protons) (rxn13729), EC 1.6.5.3
   NADH [cytosol] + 5 H+ [cytosol] + methylmenaquinone 7 [cytosol] => NAD [cytosol] + methymenaquinol 7 [cytosol] + 4 H+ [extracellularC]

159. NADH dehydrogenase (ubiquinone-8 & 3.5 protons) (rxn10122), EC 1.6.5.3
   NADH [cytosol] + 4.5 H+ [cytosol] + Ubiquinone-8 [cytosol] => NAD [cytosol] + Ubiquinol-8 [cytosol] + 3.5 H+ [extracellularC]

160. t_Sulfite
   Sulfite [boundary] <=> Sulfite [cytosol]

161. t_Nitrogen
   N2 [boundary] <=> N2 [cytosol]